AGORA2 Metakosakonia massiliensis JC163: Glycolysis/gluconeogenesis
Organism: Metakosakonia massiliensis JC163
34 reactions and 47 genes.
Reactions are grouped by the subsystem they have in other AGORA2 strains.

- Water + Salicin 6-phosphate → 2-(Hydroxymethyl)phenol + D-Glucose 6-phosphate in the cytoplasm. 6-phospho-beta-glucosidase (EC 3.2.1.86), encoded by Metakosakonia_massiliensis_JC163.RAST.CDS.4281 or Metakosakonia_massiliensis_JC163.RAST.CDS.2886 or Metakosakonia_massiliensis_JC163.RAST.CDS.2880 or Metakosakonia_massiliensis_JC163.RAST.CDS.259 or Metakosakonia_massiliensis_JC163.RAST.CDS.915 or Metakosakonia_massiliensis_JC163.RAST.CDS.2563. MetaNetX MNXR68225.
- D-Glucose 6-phosphate ⇌ beta-D-glucose 6-phosphate in the cytoplasm. alpha-D-Glucose 6-phosphate ketol-isomerase (EC 5.3.1.9), encoded by Metakosakonia_massiliensis_JC163.RAST.CDS.2997. MetaNetX MNXR69084.
- beta-D-glucose 6-phosphate ⇌ D-Fructose 6-phosphate in the cytoplasm. beta-D-Glucose 6-phosphate ketol-isomerase (EC 5.3.1.9), encoded by Metakosakonia_massiliensis_JC163.RAST.CDS.2997. MetaNetX MNXR82946.
- ATP + D-Fructose 6-phosphate → ADP + D-Fructose 1,6-bisphosphate + proton in the cytoplasm. Phosphofructokinase (EC 2.7.1.11), encoded by Metakosakonia_massiliensis_JC163.RAST.CDS.1456 or Metakosakonia_massiliensis_JC163.RAST.CDS.4676 or Metakosakonia_massiliensis_JC163.RAST.CDS.4638. MetaNetX MNXR102507.
- D-Fructose 1,6-bisphosphate ⇌ Dihydroxyacetone phosphate + Glyceraldehyde 3-phosphate in the cytoplasm. Fructose-Bisphosphate Aldolase (EC 4.1.2.13), encoded by Metakosakonia_massiliensis_JC163.RAST.CDS.2545 or Metakosakonia_massiliensis_JC163.RAST.CDS.433. Rhea 14732; KEGG R01068; MetaNetX MNXR99459.
- Dihydroxyacetone phosphate ⇌ Glyceraldehyde 3-phosphate in the cytoplasm. Triose-Phosphate Isomerase (EC 5.3.1.1), encoded by Metakosakonia_massiliensis_JC163.RAST.CDS.3812. KEGG R01015; MetaNetX MNXR104918.
- Glyceraldehyde 3-phosphate + Nicotinamide adenine dinucleotide + hydrogenphosphate ⇌ 3-Phospho-D-glyceroyl phosphate + proton + Nicotinamide adenine dinucleotide - reduced in the cytoplasm. Glyceraldehyde-3-Phosphate Dehydrogenase (EC 1.2.1.12, 1.2.1.59), encoded by Metakosakonia_massiliensis_JC163.RAST.CDS.1492. Rhea 10303; KEGG R01061; MetaNetX MNXR100040.
- 3-Phospho-D-glyceroyl phosphate + Water → 3-Phospho-D-glycerate + proton + hydrogenphosphate in the cytoplasm. Acylphosphatase (EC 3.6.1.7), encoded by Metakosakonia_massiliensis_JC163.RAST.CDS.1725. KEGG R01515; MetaNetX MNXR95410.
- 3-Phospho-D-glycerate + ATP ⇌ 3-Phospho-D-glyceroyl phosphate + ADP in the cytoplasm. Phosphoglycerate Kinase (EC 2.7.2.3), encoded by Metakosakonia_massiliensis_JC163.RAST.CDS.2544. Rhea 14804; KEGG R01512; MetaNetX MNXR102538.
- D-Glycerate 2-phosphate ⇌ 3-Phospho-D-glycerate in the cytoplasm. Phosphoglycerate Mutase (EC 5.4.2.1, 5.4.2.11, 5.4.2.12), encoded by Metakosakonia_massiliensis_JC163.RAST.CDS.3403 or Metakosakonia_massiliensis_JC163.RAST.CDS.1967 or Metakosakonia_massiliensis_JC163.RAST.CDS.1170 or Metakosakonia_massiliensis_JC163.RAST.CDS.3711. Rhea 15904; KEGG R01518; MetaNetX MNXR102547.
- D-Fructose 1,6-bisphosphate + Water → D-Fructose 6-phosphate + hydrogenphosphate in the cytoplasm. Fructose-Bisphosphatase (EC 3.1.3.11), encoded by Metakosakonia_massiliensis_JC163.RAST.CDS.2534 or Metakosakonia_massiliensis_JC163.RAST.CDS.3817 or Metakosakonia_massiliensis_JC163.RAST.CDS.3194. MetaNetX MNXR99465.
- D-Glucose 6-phosphate ⇌ D-Fructose 6-phosphate in the cytoplasm. Glucose-6-Phosphate Isomerase (EC 5.3.1.9), encoded by Metakosakonia_massiliensis_JC163.RAST.CDS.2997. MetaNetX MNXR102535.
- D-Glucose 1-phosphate ⇌ D-Glucose 6-phosphate in the cytoplasm. Phosphoglucomutase (EC 5.4.2.2, 5.4.2.5, 5.4.2.8), encoded by Metakosakonia_massiliensis_JC163.RAST.CDS.2018. KEGG R08639; MetaNetX MNXR102548.
- Water + Salicin 6-phosphate → 2-(Hydroxymethyl)phenol + beta-D-glucose 6-phosphate in the cytoplasm. Salicin 6 phosphate glucohydrolase (EC 3.2.1.86), encoded by Metakosakonia_massiliensis_JC163.RAST.CDS.2738 or Metakosakonia_massiliensis_JC163.RAST.CDS.2563 or Metakosakonia_massiliensis_JC163.RAST.CDS.915 or Metakosakonia_massiliensis_JC163.RAST.CDS.259 or Metakosakonia_massiliensis_JC163.RAST.CDS.2880 or Metakosakonia_massiliensis_JC163.RAST.CDS.4281 or Metakosakonia_massiliensis_JC163.RAST.CDS.2886. MetaNetX MNXR54928.
- Arbutin 6-phosphate + Water → D-Glucose 6-phosphate + Hydroquinone in the cytoplasm. Arbutin 6-phosphate glucohydrolase (EC 3.2.1.86), encoded by Metakosakonia_massiliensis_JC163.RAST.CDS.2886 or Metakosakonia_massiliensis_JC163.RAST.CDS.4281 or Metakosakonia_massiliensis_JC163.RAST.CDS.2880 or Metakosakonia_massiliensis_JC163.RAST.CDS.259 or Metakosakonia_massiliensis_JC163.RAST.CDS.915 or Metakosakonia_massiliensis_JC163.RAST.CDS.2563. MetaNetX MNXR80352.
- Arbutin 6-phosphate + Water → beta-D-glucose 6-phosphate + Hydroquinone in the cytoplasm. Arbutin 6-phosphate glucohydrolase (EC 3.2.1.86), encoded by Metakosakonia_massiliensis_JC163.RAST.CDS.2738 or Metakosakonia_massiliensis_JC163.RAST.CDS.2886 or Metakosakonia_massiliensis_JC163.RAST.CDS.4281 or Metakosakonia_massiliensis_JC163.RAST.CDS.2563 or Metakosakonia_massiliensis_JC163.RAST.CDS.915 or Metakosakonia_massiliensis_JC163.RAST.CDS.2880 or Metakosakonia_massiliensis_JC163.RAST.CDS.259. MetaNetX MNXR79708.
- Ethanol + Nicotinamide adenine dinucleotide ⇌ Acetaldehyde + proton + Nicotinamide adenine dinucleotide - reduced in the cytoplasm. alcohol dehydrogenase (ethanol) (EC 1.1.1.1, 1.1.1.71), encoded by Metakosakonia_massiliensis_JC163.RAST.CDS.955 or Metakosakonia_massiliensis_JC163.RAST.CDS.3240 or Metakosakonia_massiliensis_JC163.RAST.CDS.3970 or Metakosakonia_massiliensis_JC163.RAST.CDS.1218 or Metakosakonia_massiliensis_JC163.RAST.CDS.3731 or Metakosakonia_massiliensis_JC163.RAST.CDS.3971. Rhea 25293; KEGG R00754; MetaNetX MNXR95725.
- Acetaldehyde + Water + Nicotinamide adenine dinucleotide → Acetate + 2 proton + Nicotinamide adenine dinucleotide - reduced in the cytoplasm. Aldehyde Dehydrogenase (Acetaldehyde, NAD) (EC 1.2.1.3, 1.2.1.5), encoded by Metakosakonia_massiliensis_JC163.RAST.CDS.881. Rhea 25297; KEGG R00710; MetaNetX MNXR95749.
- Acetate + ATP + Coenzyme A → Acetyl-CoA + AMP + Diphosphate in the cytoplasm. Acetyl Coenzyme A Synthetase (EC 6.2.1.1), encoded by Metakosakonia_massiliensis_JC163.RAST.CDS.3046. Rhea 23179; KEGG R00235; MetaNetX MNXR95413.
- S-Acetyldihydrolipoamide + Coenzyme A ⇌ Acetyl-CoA + dihydrolipoamide in the cytoplasm. pyruvate dehydrogenase (dihydrolipoamide) reversible (EC 2.3.1.12), encoded by Metakosakonia_massiliensis_JC163.RAST.CDS.3548. MetaNetX MNXR55828.
- dihydrolipoamide + Nicotinamide adenine dinucleotide → proton + lipoamide + Nicotinamide adenine dinucleotide - reduced in the cytoplasm. pyruvate dehydrogenase (dihydrolipoamide dehydrogenase) (EC 1.8.1.4), encoded by Metakosakonia_massiliensis_JC163.RAST.CDS.3549. MetaNetX MNXR55548.
- 6-Phospho-beta-D-glucosyl-(1,4)-D-glucose + Water → D-Glucose 6-phosphate + D-glucose in the cytoplasm. 6-phospho-beta-glucosidase (EC 3.2.1.86), encoded by Metakosakonia_massiliensis_JC163.RAST.CDS.259 or Metakosakonia_massiliensis_JC163.RAST.CDS.2880 or Metakosakonia_massiliensis_JC163.RAST.CDS.915 or Metakosakonia_massiliensis_JC163.RAST.CDS.2563 or Metakosakonia_massiliensis_JC163.RAST.CDS.4281 or Metakosakonia_massiliensis_JC163.RAST.CDS.2886. MetaNetX MNXR93692.
- beta D-glucose ⇌ D-glucose in the cytoplasm. aldose 1-epimerase (glucose), reversible (EC 5.1.3.3), encoded by Metakosakonia_massiliensis_JC163.RAST.CDS.1966. MetaNetX MNXR93728.
- ATP + D-glucose → ADP + D-Glucose 6-phosphate + proton in the cytoplasm. Hexokinase (D-Glucose:ATP) (EC 2.7.1.1, 2.7.1.2), encoded by Metakosakonia_massiliensis_JC163.RAST.CDS.4644 or Metakosakonia_massiliensis_JC163.RAST.CDS.216. Rhea 17828; KEGG R00299; MetaNetX MNXR100612.
- D-Glycerate 2-phosphate ⇌ Water + Phosphoenolpyruvate in the cytoplasm. Enolase (EC 4.2.1.11), encoded by Metakosakonia_massiliensis_JC163.RAST.CDS.2676. Rhea 10167; KEGG R00658; MetaNetX MNXR97932.
- ADP + proton + Phosphoenolpyruvate → ATP + Pyruvate in the cytoplasm. Pyruvate Kinase (EC 2.7.1.40), encoded by Metakosakonia_massiliensis_JC163.RAST.CDS.764 or Metakosakonia_massiliensis_JC163.RAST.CDS.1405. Rhea 18160; KEGG R00200; MetaNetX MNXR103371.
- L-lactate + Nicotinamide adenine dinucleotide ⇌ proton + Nicotinamide adenine dinucleotide - reduced + Pyruvate in the cytoplasm. L-Lactate Dehydrogenase (EC 1.1.1.27), encoded by Metakosakonia_massiliensis_JC163.RAST.CDS.3818 or Metakosakonia_massiliensis_JC163.RAST.CDS.1213. Rhea 23447; KEGG R00703; MetaNetX MNXR101040.
- ATP + Water + Pyruvate → AMP + 2 proton + Phosphoenolpyruvate + hydrogenphosphate in the cytoplasm. phosphoenolpyruvate synthase (EC 2.7.9.2), encoded by Metakosakonia_massiliensis_JC163.RAST.CDS.1431. MetaNetX MNXR4414.
- ATP + D-Fructose 1-phosphate → ADP + D-Fructose 1,6-bisphosphate + proton in the cytoplasm. fructose-1-phosphate kinase (EC 2.7.1.56), encoded by Metakosakonia_massiliensis_JC163.RAST.CDS.375 and unknown gene. MetaNetX MNXR2301.
- D-Glucose 1-phosphate + Water → D-glucose + hydrogenphosphate in the cytoplasm. Glucose-1-phosphatase, irreversible, encoded by Metakosakonia_massiliensis_JC163.RAST.CDS.1713.
- ATP + D-Glucose 1-phosphate + proton → ADP alpha-D-glucoside(2-) + Diphosphate in the cytoplasm. glucose-1-phosphate adenylyltransferase (EC 2.7.7.27), encoded by unknown gene and Metakosakonia_massiliensis_JC163.RAST.CDS.4036. MetaNetX MNXR33815.
- ATP + beta D-glucose → ADP + beta-D-glucose 6-phosphate + proton in the cytoplasm. ATPD-glucose 6-phosphotransferase (EC 2.7.1.1), encoded by Metakosakonia_massiliensis_JC163.RAST.CDS.216 or Metakosakonia_massiliensis_JC163.RAST.CDS.4644. MetaNetX MNXR5673.
- ATP + D-Tagatose 6-phosphate → ADP + proton + D-Tagatose 1,6-biphosphate in the cytoplasm. Phosphofructokinase (EC 2.7.1.11), encoded by (unknown gene and Metakosakonia_massiliensis_JC163.RAST.CDS.375) or Metakosakonia_massiliensis_JC163.RAST.CDS.4638 or Metakosakonia_massiliensis_JC163.RAST.CDS.4676. MetaNetX MNXR4173.
- D-Glyceraldehyde + Water + Nicotinamide adenine dinucleotide ⇌ D-glycerate + 2 proton + Nicotinamide adenine dinucleotide - reduced in the cytoplasm. D-Glyceraldehyde:NAD+ Oxidoreductase Ec:1.2.1.3, encoded by Metakosakonia_massiliensis_JC163.RAST.CDS.881. MetaNetX MNXR2740.